Lipid IV(A) biosynthesis in Chloracidobacterium thermophilum B

Class: Glycolipid biosynthesis. Proteins placed by automatic annotation (unreviewed entries).

Sub-pathway: lipid IV(A) from (3R)-3-hydroxytetradecanoyl-[acyl-carrier-protein] and UDP-N-acetyl-alpha-D-glucosamine
Step 1 of 6: acyl-[acyl-carrier-protein]--UDP-N-acetylglucosamine O-acyltransferase (EC 2.3.1.129). Genes: lpxA (Cabther_A1115, G2LIH1)
  a (3R)-hydroxyacyl-[ACP] + UDP-N-acetyl-alpha-D-glucosamine = a UDP-3-O-[(3R)-3-hydroxyacyl]-N-acetyl-alpha-D-glucosamine + holo-[ACP] [RHEA:67812]
Step 2 of 6: UDP-3-O-acyl-N-acetylglucosamine deacetylase (EC 3.5.1.108). Genes: lpxC (Cabther_A1925, G2LHK7)
  a UDP-3-O-[(3R)-3-hydroxyacyl]-N-acetyl-alpha-D-glucosamine + H2O = a UDP-3-O-[(3R)-3-hydroxyacyl]-alpha-D-glucosamine + acetate [RHEA:67816]
Step 6 of 6: tetraacyldisaccharide 4'-kinase (EC 2.7.1.130). Genes: lpxK (Cabther_A2139, G2LJI9)
  a lipid A disaccharide + ATP = a lipid IVA + ADP + H(+) [RHEA:67840]
